Organism: Oryza punctata
Source: OpunctataCyc enzyme list, placed on PMN pathways by enzyme name (computationally predicted pathway/genome database)

Reaction steps:
1. H2O + β-D-fructose 2,6-bisphosphate => phosphate + β-D-fructofuranose 6-phosphate (EC 3.1.3.46)
   no enzyme is linked to this step in the database
   follows step 2
2. β-D-fructofuranose 6-phosphate + ATP => H+ + β-D-fructose 2,6-bisphosphate + ADP (EC 2.7.1.105)
   enzyme: fructose-6P, 2 kinase, encoded by OPUNC03G13170, OPUNC05G04090

Genes (2): OPUNC03G13170, OPUNC05G04090

The pathway described above is: fructose 2,6-bisphosphate biosynthesis

Identifier: PWY66-423
Pathway class: Metabolic Regulator Biosynthesis
Evidence in the reference record: computational

Summary (from the reference record of this pathway):
General Background Fructose-2,6-bisphosphate is a potent allosteric regulator with dual simultaneous functions. It is an activator of phosphofructokinase and an inhibitor of fructose-1,6-bisphosphatase, the key rate-limiting enzymes of glycolysis and gluconeogenesis, respectively [PMID 1657152, 8393580, 7574501]. In plants β-D-fructose 2,6-bisphosphate is a key regulator of primary carbohydrate metabolism in photosynthetic tissues [PMID 10899575]. An increased concentration of intracellular β-D-fructose 2,6-bisphosphate increases glycolytic flux, while at low concentrations of the metabolite, there is a net increase in gluconeogenic flux [PMID 12379646]. The metabolic role of β-D-fructose 2,6-bisphosphate has great potential for therapeutic intervention in type II diabetes [PMID 11165514]. About this Pathway Mammals and plants have bifunctional 6-phosphofructo-2-kinase/fructose-2,6-bisphosphatases (PFK/FBPases) that catalyze both the synthesis and degradation of β-D-fructose 2,6-bisphosphate due to two independent catalytic domains in a single polypeptide chain. The kinase domain is localized within the amino-terminal part of the enzyme, and the bisphosphatase domain is in the carboxy-terminal region [PMID 16839880].TIGAR, a novel p53-inducible protein, only catalyzes the dephosphorylation of β-D-fructose 2,6-bisphosphate. In fungi two different enzymes catalyze the two functions. It has been suggested that the primary role of the enzyme is protection against oxidative stress [PMID 16839880]. It increases flux through gluconeogenesis, which increases the isomerization of β-D-fructofuranose 6-phosphate to D-glucopyranose 6-phosphate. The latter metabolite is diverted into the pentose phosphate pathway resulting in the generation of NADPH required for glutathione-peroxide redox reactions and glutathione-glutaredoxin redox reactions and production of glutathione, an important anti-oxidant.
